Organism: Umboniibacter marinipuniceus. Proteins placed by automatic annotation (unreviewed entries).

Sub-pathway: pyridoxal 5'-phosphate from pyridoxine 5'-phosphate
Step 1 of 1: pyridoxal 5'-phosphate synthase (EC 1.4.3.5). Genes: pdxH (DFR27_1040, A0A3M0AAJ3)
  pyridoxine 5'-phosphate + O2 = pyridoxal 5'-phosphate + H2O2 [RHEA:15149]
  pyridoxamine 5'-phosphate + O2 + H2O = pyridoxal 5'-phosphate + H2O2 + NH4(+) [RHEA:15817]

Pathway: pyridoxal 5'-phosphate salvage (cofactor metabolism) in Umboniibacter marinipuniceus.
